A KEGG organism pathway
Organism: Winmispira thermophila DSM 6192 (Prokaryotes > Bacteria > Spirochaetota > Winmispira)
Projected from a reference pathway through KEGG orthologs, so not all of it need apply to this organism.

Reactions:
  Malonyl-CoA + Acyl-carrier protein => Malonyl-[acyl-carrier protein]. Malonyl-CoA + Acyl-carrier protein <=> CoA + Malonyl-[acyl-carrier protein] (R01626, EC 2.3.1.39). Catalysed by [acyl-carrier-protein] S-malonyltransferase: STHERM_c21550.
  Apo-[acyl-carrier protein] => Acyl-carrier protein. CoA + Apo-[acyl-carrier protein] <=> Adenosine 3',5'-bisphosphate + Acyl-carrier protein (R01625, EC 2.7.8.7). Catalysed by holo-[acyl-carrier protein] synthase: STHERM_c18350.

Other genes on the map:
  STHERM_c10660: hypothetical protein [K02078]

This pathway is Mycolic acid biosynthesis - Winmispira thermophila DSM 6192.
KEGG pathway sta00074
Class: Metabolism > Lipid metabolism
